Pathway: Inositol phosphate metabolism - Pectobacterium peruviense
KEGG pathway ppeu00562
Organism: Pectobacterium peruviense (Prokaryotes > Bacteria > Enterobacteria > Pectobacterium)
Derived from the reference map by orthology, which does not show that the pathway is active here.
Class: Metabolism > Carbohydrate metabolism

Reactions:
  1D-myo-Inositol 3-phosphate => myo-Inositol. 1D-myo-Inositol 3-phosphate + H2O <=> myo-Inositol + Orthophosphate (R01187, EC 3.1.3.25). Catalysed by myo-inositol-1(or 4)-monophosphatase: suhB (DUT67_06270).
  Inositol 1-phosphate => myo-Inositol. Inositol 1-phosphate + H2O <=> myo-Inositol + Orthophosphate (R01185, EC 3.1.3.25). Catalysed by myo-inositol-1(or 4)-monophosphatase: suhB.
  myo-Inositol <=> 2,4,6/3,5-Pentahydroxycyclohexanone. myo-Inositol + NAD+ <=> 2,4,6/3,5-Pentahydroxycyclohexanone + NADH + H+ (R01183, EC 1.1.1.18). Catalysed by myo-inositol 2-dehydrogenase / D-chiro-inositol 1-dehydrogenase: iolG (DUT67_14635).
  2,4,6/3,5-Pentahydroxycyclohexanone <=> 3D-3,5/4-Trihydroxycyclohexane-1,2-dione. 2,4,6/3,5-Pentahydroxycyclohexanone <=> 3D-3,5/4-Trihydroxycyclohexane-1,2-dione + H2O (R02782, EC 4.2.1.44). Catalysed by inosose dehydratase: iolE (DUT67_14605).
  3D-3,5/4-Trihydroxycyclohexane-1,2-dione => 5-Deoxy-D-glucuronate. 3D-3,5/4-Trihydroxycyclohexane-1,2-dione + H2O <=> 5-Deoxy-D-glucuronate (R08603, EC 3.7.1.22). Catalysed by 3D-(3,5/4)-trihydroxycyclohexane-1,2-dione acylhydrolase (decyclizing): iolD (DUT67_14650).
  5-Deoxy-D-glucuronate <=> 2-Deoxy-5-keto-D-gluconic acid (R08503, EC 5.3.1.30). Catalysed by 5-deoxy-glucuronate isomerase: iolB (DUT67_14600).
  2-Deoxy-5-keto-D-gluconic acid => 2-Deoxy-5-keto-D-gluconic acid 6-phosphate. 2-Deoxy-5-keto-D-gluconic acid + ATP <=> 2-Deoxy-5-keto-D-gluconic acid 6-phosphate + ADP (R05661, EC 2.7.1.92). Catalysed by 5-dehydro-2-deoxygluconokinase: iolC (DUT67_14610).
  3-Oxopropanoate => Acetyl-CoA. 3-Oxopropanoate + CoA + NAD+ <=> Acetyl-CoA + CO2 + NADH + H+ (R00705, EC 1.2.1.18, 1.2.1.27). Catalysed by malonate-semialdehyde dehydrogenase (acetylating) / methylmalonate-semialdehyde dehydrogenase: DUT67_14655.
  3-Oxopropanoate => Acetyl-CoA. 3-Oxopropanoate + CoA + NADP+ <=> Acetyl-CoA + CO2 + NADPH + H+ (R00706, EC 1.2.1.18). Catalysed by malonate-semialdehyde dehydrogenase (acetylating) / methylmalonate-semialdehyde dehydrogenase: DUT67_14655.
  Glycerone phosphate => D-Glyceraldehyde 3-phosphate. D-Glyceraldehyde 3-phosphate <=> Glycerone phosphate (R01015, EC 5.3.1.1). Catalysed by triosephosphate isomerase (TIM): tpiA (DUT67_00975), DUT67_18000.
  myo-Inositol 4-phosphate => myo-Inositol. myo-Inositol 4-phosphate + H2O <=> myo-Inositol + Orthophosphate (R01186, EC 3.1.3.25). Catalysed by myo-inositol-1(or 4)-monophosphatase: suhB.
  Phytic acid => Inositol 1,2,3,5,6-pentakisphosphate. Phytic acid + H2O <=> Inositol 1,2,3,5,6-pentakisphosphate + Orthophosphate (R03372, EC 3.1.3.26). Catalysed by 4-phytase / acid phosphatase: DUT67_01435.
  1D-chiro-Inositol <=> 1-Keto-D-chiro-inositol. 1D-chiro-Inositol + NAD+ <=> 1-Keto-D-chiro-inositol + NADH + H+ (R09951, EC 1.1.1.369). Catalysed by myo-inositol 2-dehydrogenase / D-chiro-inositol 1-dehydrogenase: iolG.
